Gluconeogenesis in Fomitopsis schrenkii

Class: Carbohydrate biosynthesis. Proteins placed by automatic annotation (unreviewed entries).

Member: triose-phosphate isomerase (EC 5.3.1.1). Genes: FOMPIDRAFT_1057692 (S8FUL8)
  D-glyceraldehyde 3-phosphate = dihydroxyacetone phosphate [RHEA:18585]
Member: phosphoenolpyruvate carboxykinase (ATP) (EC 4.1.1.49). Genes: FOMPIDRAFT_1123130 (S8E695), FOMPIDRAFT_1117902 (S8EDA9)
  oxaloacetate + ATP = phosphoenolpyruvate + ADP + CO2 [RHEA:18617]
Member: pyruvate carboxylase (EC 6.4.1.1). Genes: FOMPIDRAFT_1023509 (S8FHS0)
  hydrogencarbonate + pyruvate + ATP = oxaloacetate + ADP + phosphate + H(+) [RHEA:20844]
